cholesterol biosynthesis (plants, early side-chain reductase)

Organism: Kalanchoe fedtschenkoi
Source: KfedtschenkoiCyc enzyme list, placed on PMN pathways by enzyme name (computationally predicted pathway/genome database)

Reaction steps:
1. cycloartenol + NADPH + H+ => 24(25)-dihydrocycloartenol + NADP+ (EC 1.3.1.72; RXN-4282)
   no enzyme is linked to this step in the database
2. 24(25)-dihydrocycloartenol + 6 ferrocytochrome b5 + 3 dioxygen + 5 H+ => (3β,9β)-4α-demethyl-4α-carboxy-9,19-cyclolanost-3-ol + 6 ferricytochrome b5 + 4 H2O (EC 1.14.18.9; RXN-20433)
   no enzyme is linked to this step in the database
3. (3β,9β)-4α-demethyl-4α-carboxy-9,19-cyclolanost-3-ol + NAD+ => 31-norcycloartanone + NADH + CO2 (EC 1.1.1.418; RXN-20434)
   no enzyme is linked to this step in the database
4. 31-norcycloartanone + NADPH + H+ => 31-norcycloartanol + NADP+ (EC 1.1.1.270; RXN-20435)
   no enzyme is linked to this step in the database
5. 31-norcycloartanol => 4α,14α-dimethyl-cholesta-8-enol (EC 5.5.1.9; RXN-20436)
   no enzyme is linked to this step in the database
6. 4α,14α-dimethyl-cholesta-8-enol + 3 dioxygen + 3 reduced [NADPH-hemoprotein reductase] => 4α-methyl-cholesta-8,14-dienol + formate + 4 H2O + 3 oxidized [NADPH-hemoprotein reductase] + H+ (EC 1.14.14.154; RXN-20438)
   no enzyme is linked to this step in the database
7. 4α-methyl-cholesta-8,14-dienol + NADPH + H+ => 4α-methyl-cholesta-8-enol + NADP+ (EC 1.3.1.70; RXN-20439)
   no enzyme is linked to this step in the database
8. 4α-methyl-cholesta-8-enol <=> 4α-methyl-5α-cholest-7-en-3β-ol (EC 5.3.3.5; RXN-4286)
   no enzyme is linked to this step in the database
9. 4α-methyl-5α-cholest-7-en-3β-ol + 6 ferrocytochrome b5 + 3 dioxygen + 5 H+ => 4α-carboxy-5α-cholest-7-en-3β-ol + 6 ferricytochrome b5 + 4 H2O (EC 1.14.18.M9; RXN-20440)
   no enzyme is linked to this step in the database
10. 4α-carboxy-5α-cholest-7-en-3β-ol + NAD+ => lathosterone + NADH + CO2 (EC 1.1.1.418; RXN-20441)
   no enzyme is linked to this step in the database
11. lathosterone + NADPH + H+ => lathosterol + NADP+ (EC 1.1.1.270; RXN-20442)
   no enzyme is linked to this step in the database
12. lathosterol + 2 ferrocytochrome b5 + dioxygen + 2 H+ => 7-dehydrocholesterol + 2 ferricytochrome b5 + 2 H2O (EC 1.14.19.20; 1.14.21.6-RXN)
   no enzyme is linked to this step in the database
13. 7-dehydrocholesterol + NADPH + H+ => cholesterol + NADP+ (EC 1.3.1.21; RXN66-323)
   enzyme: 7-dehydrocholesterol reductase, encoded by Kaladp0048s0598

Genes (1): Kaladp0048s0598

Identifier: PWY18C3-1
Pathway class: Sterol Biosynthesis
Linked pathways: cycloartenol -> cycloartenol biosynthesis; cholesterol -> solasodine and soladulcidine biosynthesis
Expected taxonomic range: Viridiplantae
Expected taxonomic range: Viridiplantae
References: PMID 4207200, 10852933, 25556315, 11393511, 20935049, 11125077, 11519011, 12692338, 12226510, 23717318, 17157337, 16298403, 23788733, 22180624, 17090106, 23473422, 21902244, 26671544, 26276843, 8031136, 21147141, 26876023, 28005066, 25217510

Summary (from the reference record of this pathway):
Until recently the biosynthesis of cholesterol in plants was poorly understood and only a few enzymes involved in this pathway had been characterized [PMID 25217510]. On the other hand, this pathway has been elucidated in much more detail in animals (see for instance superpathway of cholesterol biosynthesis) [PMID 21902244]. Cholesterol has been found in plants at much lower concentrations than in animals, i.e. 1-2% of the total sterols but can accumulate to significant higher levels in Solanaceae. The more prominent sterols in plants, which have been investigated in more detail are the phytosterols (C24-alkylsterols), (see phytosterol biosynthesis (plants)). The observation that cholesterol level and steroidal glycoalkaloid biosynthesis in potato appeared to be connected confirmed previous results and laid the foundation to studies that implicated the involvement of cholesterol in the biosynthesis of steroidal glycoalkaloids [PMID 23473422]. Because of their adverse effects in human diet steroidal glycoalkaloids are considered a health threat [PMID 17090106], a fact which in view of the advantageous pharmaceutical properties of steroidal glycoalkaloids resulted in considerable efforts to elucidate the underlying pathways of cholesterol, α-tomatine in tomato (see solasodine and soladulcidine biosynthesis, α-tomatine biosynthesis) [PMID 22180624, 23788733] and α-chaconine and α-solanine in potato (see α-solanine/α-chaconine biosynthesis) [PMID 16298403, 17157337]. Furthermore, cholesterol is an important component of membranes and protective surface layers and gives rise to phytoecdysteroids [PMID 11393511, 25556315]. The finding that cholesterol is usually present in plants in only diminutive amounts but rises to significant higher levels in members of the Solaneceae family suggests that the biosynthesis of cholesterol in those species might be distinct from that of other plants. For instance, in Nicotiana benthamiana the level of cholesterol reaches up to 12% of the total sterols in this plant [PMID 26671544]. The cholesterol biosynthetic pathway is the gateway to various steroids and vitamins, e.g. vitamin D3 (see vitamin D3 biosynthesis) [PMID 23717318]. Metabolic intermediates such as cycloartenol and desmosterol are branching points that either give way to plant C-24 alkylsterols (see phytosterol biosynthesis (plants)) or cholesterol. That depends on the activity of basically two enzymes competing for those substrates, i.e. the sterol C-24 methyltransferase 1 which steers the flux of carbon towards C-24 alkylsterols and in doing so lowers cholesterol biosynthesis [PMID 10852933, 12226510, 12692338] and the sterol side chain reductase (SSR2) which has been shown to form respective precursor and cholesterol by reducing the side chain of cycloartenol and desmosterol [PMID 25217510]. Using the human 24-dehydrocholesterol reductase (DHCR24) [PMID 11519011] as probe and performing an blast against the potato unigene database [PMID 11125077] and the tomato database [PMID 20935049] resulted in the identification of cDNA's (SSR2s) which encoded sterol side chain reductases in potato and tomato able to carry out the reduction of cycloartenol to form cycloartanol and desmosterol to yield cholesterol, respectively [PMID 25217510]. The SSR2 cDNA of tomato was then used in a similar fashion to identify the entire set of cholesterogenesis genes in Solanum lycopersicum and Nicotiana benthamiana, and translating this information into the reaction sequence required for the biosynthesis of cholesterol in plants [PMID 28005066, 26876023]. It was found that the catalyzing proteins of this pathway often are promiscuous and are active in related pathways such as phytosterol biosynthesis (plants) as well. This is in accordance with the evolutionary 'patchwork' hypothesis, proposing that ancestral enzymes with low substrate specificity develop narrower specificities through duplication and diversification over time, which eventually result in the genesis of new pathways with enzymes of new catalytic properties [PMID 4207200, 26276843]. This is exemplified by the C4-demethylation complex formed by sterol methyl oxidases (SMO's), 3β-hydroxysteroid dehydrogenase/C4-decarboxylase (3βHSD), and 3-oxosteroid reductase (SDR) [PMID 8031136, 21902244, 21147141]. In the cholesterol biosynthesis (plants) the tomato and Nicotiana benthamiana SMO3 and 4 encoded proteins have been found to be specific for this pathway, whereas the SMO1 and 2 encoded proteins are catalyzing reactions in the phytosterol biosynthesis (plants). Since both groups of SMO's are in a multi-enzyme complex with the promiscuous 3βHSD and SDR encoded proteins, the specificity of the SMO's determines in what pathway, cholesterol biosynthesis (plants) or phytosterol biosynthesis (plants), those enzyme complexes operate [PMID 28005066, 26876023].
